Organism: Musa balbisiana
Source: MbalbisianaCyc enzyme list, placed on PMN pathways by enzyme name (computationally predicted pathway/genome database)

Steps:
1. a 5,10-methenyltetrahydrofolate + H2O <=> an N10-formyltetrahydrofolate + H+ (EC 3.5.4.9)
   enzyme: methenyltetrahydrofolate cyclohydrolase, encoded by ITC1587_BCHR4_G08661, ITC1587_BCHR1_G00683, ITC1587_BCHR1_G01627, ITC1587_BCHR8_G24981, ITC1587_BCHR1_G02491
2. an N10-formyltetrahydrofolate + N1-(5-phospho-β-D-ribosyl)glycinamide => a tetrahydrofolate + N2-formyl-N1-(5-phospho-β-D-ribosyl)glycinamide + H+ (EC 2.1.2.2)
   enzyme: phosphoribosylglycinamide formyltransferase, encoded by ITC1587_BCHR11_G32719, ITC1587_BCHR11_G33745

Genes (7): ITC1587_BCHR4_G08661, ITC1587_BCHR1_G00683, ITC1587_BCHR1_G01627, ITC1587_BCHR8_G24981, ITC1587_BCHR1_G02491, ITC1587_BCHR11_G32719, ITC1587_BCHR11_G33745

The pathway described above is: tetrahydrofolate salvage from 5,10-methenyltetrahydrofolate

Identifier: PWY-6613
Synonyms: folic acid salvage; folate salvage; THF salvage
Pathway class: Folate Biosynthesis
Linked pathways: 5,6,7,8-tetrahydrofolate -> folate polyglutamylation
Evidence in the reference record: experimental

Summary (from the reference record of this pathway):
General Background

Tetrahydrofolate (vitamin B9) and its derivatives, commonly termed folates, are essential cofactors that facilitate the transfer of one-carbon units from donor molecules into important biosynthetic pathways leading to methionine, purine, and pyrimidine biosynthesis. Folates also mediate the interconversion of serine and glycine, play a role in histidine catabolism [PMID 11001804], and in plants are also involved in photorespiration, amino acid metabolism and chloroplastic protein biosynthesis [PMID 11960743] [PMID 12644692].

Folates are abundant in green leaves, and folic acid was initially isolated from a large amount (four tons) of spinach leaves. The name folate is derived from the Latin folium (leaf) [PMID 3067148].

Folates are modified by the addition of glutamate moieties conjugated one to another via a series of γ-glutamyl links to form an oligo-γ-glutamyl tail. The polyglutamylated forms are usually preferred by the enzymes that use folates since the turnover rate of those compounds is markedly increased [PMID 9190084]. In addition, in eukaryotic cells the glutamylated forms of folate facilitate the retention of the vitamin within the cell and its subcellular compartments [PMID 1916088].

tetrahydropteroyl mono-L-glutamate (H4PteGlu1) is merely the parent structure of this large family of coenzymes. Members of the family differ in the oxidation state of the pteridine ring, the character of the one-carbon substituent at the N5 and N10 positions (see folate transformations I), and the number of conjugated glutamate residues (see folate polyglutamylation).

About This Pathway

While plants and many microorganisms can synthesize folate coenzymes by the de novo synthesis pathway (see superpathway of tetrahydrofolate biosynthesis), many of them are also capable of salvaging folate from different varieties, such as the 5,10-methenyl form, or the 5- or 10-formyl forms. This pathway describes the conversion of pre-existing 5,10-methylene-tetrahydrofolate and N10-formyl-tetrahydrofolate to tetrahydrofolate.

As vertebrates are not able to synthesize folate in vivo, they are absolutely dependent on nutritional sources, making folate a vitamin. Food folates exist mainly as the polyglutamylated forms N5-methyl-tetrahydrofolate and N10-formyl-tetrahydrofolate (formyl-H4PteGlun) [PMID 405403]. The polyglutamyl folates are first hydrolyzed to monoglutamate forms by γ-glutamyl hydrolase, and subsequently metabolized into N5-methyl-tetrahydropteroyl mono-L-glutamate. More about that process is found at the pathway glutamate removal from folates.

Insufficient supply of the vitamin in vertebrates leads to anemia in adults, and has been shown to cause neural tube malformation in human embryos [PMID 11744531]. In addition, folate defficiency has been linked to a number of other birth defects, several types of cancer, dementia, affective disorders, Down's syndrom, and serious conditions affecting pregnancy outcome (for a review, see [PMID 11001804]).
